Lysine degradation - Croceicoccus naphthovorans
KEGG pathway cna00310
Organism: Croceicoccus naphthovorans (Prokaryotes > Bacteria > Alphaproteobacteria > Croceicoccus)
Genes are placed on KEGG's reference pathway by orthology. The organism may not use every step.
Only part of this genome's gene assignments is listed here.
Class: Metabolism > Amino acid metabolism

## Reactions
- 5-Oxopentanoate <=> Glutarate. 5-Oxopentanoate + NAD+ + H2O <=> Glutarate + NADH + H+ (R02401, EC 1.2.1.20). Catalysed by succinate-semialdehyde dehydrogenase / glutarate-semialdehyde dehydrogenase: gabD (AB433_18215).
- Crotonoyl-CoA => (S)-3-Hydroxybutanoyl-CoA. (S)-3-Hydroxybutanoyl-CoA <=> Crotonoyl-CoA + H2O (R03026, EC 4.2.1.17). Catalysed by enoyl-CoA hydratase: AB433_14370.
- Acetoacetyl-CoA => Acetyl-CoA. 2 Acetyl-CoA <=> CoA + Acetoacetyl-CoA (R00238, EC 2.3.1.16, 2.3.1.9). Catalysed by acetyl-CoA C-acetyltransferase: AB433_04860, AB433_05160, AB433_10170.
- 2-Oxoadipate => (R)-2-Hydroxyglutarate. 2-Oxoadipate + Oxygen <=> (R)-2-Hydroxyglutarate + CO2 (R13011, EC 1.13.11.93). Catalysed by 2-oxoadipate dioxygenase/decarboxylase: AB433_01255.
- [Dihydrolipoyllysine-residue succinyltransferase] S-glutaryldihydrolipoyllysine => Glutaryl-CoA. Glutaryl-CoA + Enzyme N6-(dihydrolipoyl)lysine <=> CoA + [Dihydrolipoyllysine-residue succinyltransferase] S-glutaryldihydrolipoyllysine (R02571, EC 2.3.1.61). Catalysed by 2-oxoglutarate dehydrogenase E2 component (dihydrolipoamide succinyltransferase): AB433_05910.
- Enzyme N6-(dihydrolipoyl)lysine => Enzyme N6-(lipoyl)lysine. Enzyme N6-(dihydrolipoyl)lysine + NAD+ <=> Enzyme N6-(lipoyl)lysine + NADH + H+ (R07618, EC 1.8.1.4). Catalysed by dihydrolipoyl dehydrogenase: AB433_05905, AB433_08620.
